Organism: Allium sativum
Source: MapMan bin assignment (PLAZA 5.0)

N-linked (74):
Asa0G00082 Asa0G00195 Asa0G00196 Asa0G01342 Asa0G01629 Asa0G03168 Asa0G04102 Asa0G05198 Asa1G02098 Asa1G04544 Asa2G00135 Asa2G00407 Asa2G00435 Asa2G01399 Asa2G01451 Asa2G02789 Asa2G06752 Asa3G01523 Asa3G01847 Asa3G02589 Asa3G03886 Asa3G03950 Asa3G04036 Asa3G04608 Asa4G00249
Asa4G00460 Asa4G01132 Asa4G02486 Asa4G02723 Asa4G02725 Asa4G02756 Asa4G02775 Asa4G02849 Asa4G03032 Asa4G03288 Asa4G03289 Asa4G03394 Asa4G04592 Asa4G05230 Asa4G06114 Asa5G01915 Asa5G01916 Asa5G03243 Asa5G03330 Asa5G04199 Asa5G04361 Asa6G01038 Asa6G01321 Asa6G01550 Asa6G01687
Asa6G01756 Asa6G02535 Asa6G02536 Asa6G03387 Asa6G03414 Asa6G03787 Asa6G04264 Asa6G05326 Asa6G05340 Asa6G06369 Asa7G00042 Asa7G03128 Asa7G03451 Asa7G07115 Asa7G07234 Asa7G07266 Asa7G07459 Asa8G01439 Asa8G01944 Asa8G02064 Asa8G02191 Asa8G02726 Asa8G03102 Asa8G03831

O-linked (49):
Asa5G02895, Asa8G00403, Asa5G05162, Asa5G00758, Asa8G02438, Asa6G04406, Asa1G02269, Asa6G00603, Asa8G02317, Asa1G03616, Asa2G03726, Asa5G05174, Asa1G04222, Asa7G03832, Asa6G03241, Asa5G02889, Asa2G06593, Asa1G03625, Asa0G00021, Asa4G04263, Asa7G06639, Asa1G04259, Asa0G02462, Asa4G01710, Asa3G00997,
Asa7G00763, Asa8G01468, Asa3G04386, Asa4G03094, Asa5G02411, Asa6G06730, Asa1G02201, Asa6G03337, Asa1G03630, Asa6G04033, Asa7G00764, Asa1G03628, Asa4G00206, Asa8G02439, Asa0G05316, Asa6G01975, Asa1G02873, Asa1G03614, Asa0G04151, Asa6G06666, Asa5G04580, Asa5G04381, Asa3G03479, Asa8G00078

C-linked (4):
Asa4G02759 Asa4G03750 Asa3G01140 Asa1G04915

MapMan bin: Protein modification > glycosylation
Identifier: 18.1
Parent bin: Protein modification
Child terms with annotated genes: Protein modification > glycosylation > N-linked glycosylation (74); Protein modification > glycosylation > O-linked glycosylation (49); Protein modification > glycosylation > C-linked glycosylation (4)
